Tricarboxylic acid cycle in Nonomuraea dietziae

Class: Carbohydrate metabolism. Proteins placed by automatic annotation (unreviewed entries).

Sub-pathway: (S)-malate from fumarate
Step 1 of 1: fumarate hydratase (EC 4.2.1.2). Genes: fumC (FHR33_006388, A0A7W5VEC0)
  (S)-malate = fumarate + H2O [RHEA:12460]

Sub-pathway: isocitrate from oxaloacetate
Step 1 of 2: citrate synthase (unknown stereospecificity) (EC 2.3.3.16); citrate (Si)-synthase (EC 2.3.3.1). Genes: FHR33_004348 (A0A7W5VA67)
  oxaloacetate + acetyl-CoA + H2O = citrate + CoA + H(+) [RHEA:16845]
Step 2 of 2: aconitate hydratase (EC 4.2.1.3). Genes: FHR33_002570 (A0A7W5V3C2)
  citrate = D-threo-isocitrate [RHEA:10336]

Sub-pathway: succinyl-CoA from 2-oxoglutarate (dehydrogenase route)
Step 1 of 1: dihydrolipoyllysine-residue succinyltransferase (EC 2.3.1.61); oxoglutarate dehydrogenase (succinyl-transferring) (EC 1.2.4.2). Genes: FHR33_006664 (A0A7W5VFQ9)
  N(6)-[(R)-dihydrolipoyl]-L-lysyl-[protein] + succinyl-CoA = N(6)-[(R)-S(8)-succinyldihydrolipoyl]-L-lysyl-[protein] + CoA [RHEA:15213]
  N(6)-[(R)-lipoyl]-L-lysyl-[protein] + 2-oxoglutarate + H(+) = N(6)-[(R)-S(8)-succinyldihydrolipoyl]-L-lysyl-[protein] + CO2 [RHEA:12188]

Sub-pathway: succinate from succinyl-CoA (ligase route)
Step 1 of 1: succinate--CoA ligase (ADP-forming) (EC 6.2.1.5); succinate--CoA ligase (GDP-forming) (EC 6.2.1.4). Genes: sucD (FHR33_004379, A0A7W5V3W0), sucC (FHR33_004380, A0A7W5VB43), sucD (FHR33_007506, A0A7W5YBQ9)
  succinate + ATP + CoA = succinyl-CoA + ADP + phosphate [RHEA:17661]
  GTP + succinate + CoA = succinyl-CoA + GDP + phosphate [RHEA:22120]

Not placed at a step:
Other members. Genes: FHR33_004572 (A0A7W5V1L6), FHR33_002241 (A0A7W5Y6G2)
